Cell wall biosynthesis in Clostridium spiroforme DSM 1552
Subsystem of AGORA2 Clostridium spiroforme DSM 1552, a genome-scale metabolic model of Clostridium spiroforme DSM 1552, version 2.01. It holds 47 reactions and 25 genes.

- N-Acetyl-beta-D-mannosaminyl-1,4-N-acetyl-D- glucosaminyldiphosphoundecaprenol + 45 CDPglycerol ⇌ 45 CMP + 45 proton + Prenol-45n teichoic acid in the cytosol. CDP-glycerol polyglycerophosphate glycerophosphotransferase, encoded by 428126.7.peg.177 and 428126.7.peg.178 and 428126.7.peg.179.
- 45 D-alanine + 45 ATP + Prenol-45n teichoic acid → 45 AMP + 45 Water + 45 Diphosphate + Prenol-45n teichoic acid-alanine substituted in the cytosol. D-alanine-polyphosphoribitol ligase, no gene assigned.
- Peptidoglycan polymer (n-1 subunits) + Prenol-45n teichoic acid-alanine substituted ⇌ glycerol teichoic acid (n=45), linked, D-ala substituted + Undecaprenyl phosphate in the cytosol. Teichoic acid D-alanine substituted export, encoded by 428126.7.peg.181 and 428126.7.peg.182 and 428126.7.peg.2155.
- UDP-N-acetyl-alpha-D-glucosamine(2-) + Undecaprenyl phosphate → UMP + Undecaprenyl diphospho N-acetyl-glucosamine in the cytosol. UDP-N-acetylglucosamine:undecaprenylphosphate N-acetylglucosamine -1-phosphate transferase (EC 2.7.8.33), encoded by 428126.7.peg.845.
- Water + 30 UDP-N-acetyl-D-galactosamine(2-) + 30 UDPglucose ⇌ minor teichoic acid (acetylgalactosamine glucose phosphate, n=30) + 30 UDP + 30 UMP in the cytosol. Minor teichoic acid synthesis (n=30), no gene assigned.
- UDP-N-acetylmuramoyl-L-alanyl-gamma-D-glutamyl-L-lysyl-D-alanyl-D-alanine + Undecaprenyl phosphate → Undecaprenyl-diphospho-N-acetylmuramoyl-L-alanyl-gamma-D-glutamyl-L-lysyl-D-alanyl-D-alanine + UMP in the cytosol. phospho-N-acetylmuramoyl-pentapeptide-transferase (gamma-glutamate) (EC 2.7.8.13), encoded by 428126.7.peg.1750.
- Undecaprenyl-diphospho-N-acetylmuramoyl-L-alanyl-gamma-D-glutamyl-L-lysyl-D-alanyl-D-alanine + UDP-N-acetyl-alpha-D-glucosamine(2-) → proton + Undecaprenyl-diphospho-N-acetylmuramoyl-(N-acetylglucosamine)-L-alanyl-gamma-D-glutamyl-L-lysyl-D-alanyl-D-alanine + UDP in the cytosol. UDP-N-acetylglucosamine-N-acetylmuramyl-(pentapeptide)pyrophosphoryl-undecaprenol N-acetylglucosamine transferase (EC 2.4.1.227), encoded by 428126.7.peg.1791.
- ATP + Ammonium + Undecaprenyl-diphospho-N-acetylmuramoyl-(N-acetylglucosamine)-L-alanyl-gamma-D-glutamyl-L-lysyl-D-alanyl-D-alanine → ADP + proton + hydrogenphosphate + Undecaprenyl-diphospho-N-acetylmuramoyl-(N-acetylglucosamine)-L-alanyl-D-isoglutaminyl-L-lysyl-D-alanyl-D-alanine in the cytosol. glutamine synthetase (uaaGgla) (EC 6.3.1.2), encoded by 428126.7.peg.1319.
- Undecaprenyl phosphate + UDP-N-acetylmuramoyl-L-alanyl-D-glutamyl-meso-2,6-diaminopimeloyl-D-alanyl-D-alanine → Undecaprenyl-diphospho-N-acetylmuramoyl-L-alanyl-D-glutamyl-meso-2,6-diaminopimeloyl-D-alanyl-D-alanine + UMP in the cytosol. phospho-N-acetylmuramoyl-pentapeptide-transferase (meso-2,6-diaminopimelate) (EC 2.7.8.13), encoded by 428126.7.peg.1750.
- UDP-N-acetyl-alpha-D-glucosamine(2-) + Undecaprenyl-diphospho-N-acetylmuramoyl-L-alanyl-D-glutamyl-meso-2,6-diaminopimeloyl-D-alanyl-D-alanine → proton + Undecaprenyl-diphospho-N-acetylmuramoyl-(N-acetylglucosamine)-L-ala-D-glu-meso-2,6-diaminopimeloyl-D-ala-D-ala + UDP in the cytosol. UDP-N-acetylglucosamine-N-acetylmuramyl-(pentapeptide)pyrophosphoryl-undecaprenol N-acetylglucosamine transferase (EC 2.4.1.227), encoded by 428126.7.peg.1791.
- ATP + Ammonium + Undecaprenyl-diphospho-N-acetylmuramoyl-(N-acetylglucosamine)-L-ala-D-glu-meso-2,6-diaminopimeloyl-D-ala-D-ala → ADP + proton + hydrogenphosphate + Undecaprenyl-diphospho-N-acetylmuramoyl-(N-acetylglucosamine)-L-alanyl-D-glutaminyl-meso-2,6-diaminopimeloyl-D-alanyl-D-alanine in the cytosol. glutamine synthetase (uaagmda) (EC 6.3.1.2), encoded by 428126.7.peg.1319.
- Peptidoglycan polymer (n-1 subunits) + proton + Undecaprenyl-diphospho-N-acetylmuramoyl-(N-acetylglucosamine)-L-ala-D-glu-meso-2,6-diaminopimeloyl-D-ala-D-ala → Peptidoglycan polymer (n subunits) + Carbon dioxide + Undecaprenyl diphosphate in the cytosol. Peptidoglycan subunit synthesis, encoded by 428126.7.peg.1264 or 428126.7.peg.1978.
- Water + Undecaprenyl diphosphate → proton + hydrogenphosphate + Undecaprenyl phosphate in the cytosol. undecaprenyl-diphosphatase (EC 3.6.1.27), encoded by 428126.7.peg.1867 or 428126.7.peg.327.
- Peptidoglycan polymer (n-1 subunits) + Prenol-45n teichoic acid-glucose substituted ⇌ glycerol teichoic acid (n=45), linked, glucose substituted + Undecaprenyl phosphate in the cytosol. Teichoic acid glucose substituted export, encoded by 428126.7.peg.181 and 428126.7.peg.182 and 428126.7.peg.2155.
- Peptidoglycan polymer (n-1 subunits) + Prenol-45n teichoic acid ⇌ glycerol teichoic acid (n=45), linked, unsubstituted + Undecaprenyl phosphate in the cytosol. Teichoic acid unsubstituted export, encoded by 428126.7.peg.181 and 428126.7.peg.182 and 428126.7.peg.2155.
- Prenol-45n teichoic acid + 45 UDPglucose ⇌ 45 proton + Prenol-45n teichoic acid-glucose substituted + 45 UDP in the cytosol. Polyglycerol-phosphate alpha-glucosyltransferase, no gene assigned.
- Acetyl-CoA + D-Glucosamine 1-phosphate → N-Acetyl-D-glucosamine 1-phosphate + Coenzyme A + proton in the cytosol. glucosamine-1-phosphate N-acetyltransferase (EC 2.3.1.157), encoded by 428126.7.2074_5_4.peg.
- ATP + Ammonium + Undecaprenyl-diphospho-N-acetylmuramoyl-(N-acetylglucosamine)-L-alanyl-D-glutamyl-L-lysyl-D-alanyl-D-alanine → ADP + proton + hydrogenphosphate + Undecaprenyl-diphospho-N-acetylmuramoyl-(N-acetylglucosamine)-L-alanyl-D-glutaminyl-L-lysyl-D-alanyl-D-alanine in the cytosol. glutamine synthetase (uaaAgld) (EC 6.3.1.2), encoded by 428126.7.peg.1319.
- Glycerol 3-phosphate + fa6coa,Iso-C16:0 CoA Isohexadecanoyl-CoA ⇌ 1-hexadecanoyl-sn-glycerol 3-phosphate + Coenzyme A in the cytosol. Hexadecanoyl(palmitoyl)-glycerol-3-phosphate O-acyltransferase, encoded by 428126.7.peg.1121 and 428126.7.peg.659.
- D-Glucosamine 1-phosphate ⇌ D-Glucosamine 6-phosphate in the cytosol. phosphoglucosamine mutase (EC 5.4.2.10), encoded by 428126.7.1464_3.peg.
- Glycerol 3-phosphate + Stearoyl-CoA (n-C18:0CoA) → 1-octadecanoyl-sn-glycerol 3-phosphate + Coenzyme A in the cytosol. Stearoyl-glycerol-3-phosphate O-acyltransferase, encoded by 428126.7.peg.1121 and 428126.7.peg.659.
- Glycerol 3-phosphate + Tetradecanoyl-CoA (n-C14:0CoA) ⇌ 1-tetradecanoyl-sn-glycerol 3-phosphate + Coenzyme A in the cytosol. Tetradecanoyl-CoA(myristoyl)-glycerol-3-phosphate O-acyltransferase, encoded by 428126.7.peg.1121 and 428126.7.peg.659.
- dTDP-4-dehydro-6-deoxy-alpha-D-glucose(2-) → dTDP-4-dehydro-6-deoxy-L-mannose(2-) in the cytosol. DTDP-4-Dehydrorhamnose 3, 5-Epimerase (EC 5.1.3.13), encoded by 428126.7.peg.2173.
- 24 CDPglycerol + Diglucosyl-1,2 dimyristoylglycerol ⇌ 24 CMP + 24 proton + Myristoyllipoteichoic acid (n=24), linked, unsubstituted in the cytosol. myristoyl-lipoteichoic acid synthesis (n=24), linked, unsubstituted (EC 2.7.8.12), encoded by 428126.7.peg.178 and 428126.7.peg.179.
- Myristoyllipoteichoic acid (n=24), linked, unsubstituted + 24 UDP-N-acetyl-alpha-D-glucosamine(2-) ⇌ 24 proton + Myristoyllipoteichoic acid (n=24), linked, N-acetyl-D-glucosamine + 24 UDP in the cytosol. myristoyl-lipoteichoic acid synthesis (n=24), linked, N-acetylglucosamine substituted (EC 2.7.8.-), encoded by 428126.7.peg.845.
- 24 CDPglycerol + Diglucosyl-1,2 dipalmitoylglycerol ⇌ 24 CMP + 24 proton + Palmitoyllipoteichoic acid (n=24), linked, unsubstituted in the cytosol. palmitoyl-lipoteichoic acid synthesis (n=24), linked, unsubstituted (EC 2.7.8.12), encoded by 428126.7.peg.178 and 428126.7.peg.179.
- Palmitoyllipoteichoic acid (n=24), linked, unsubstituted + 24 UDP-N-acetyl-alpha-D-glucosamine(2-) ⇌ 24 proton + Palmitoyllipoteichoic acid (n=24), linked, N-acetyl-D-glucosamine + 24 UDP in the cytosol. palmitoyl-lipoteichoic acid synthesis (n=24), linked, N-acetylglucosamine substituted (EC 2.7.8.-), encoded by 428126.7.peg.845.
- 24 CDPglycerol + Diglucosyl-1,2 distearoylglycerol ⇌ 24 CMP + 24 proton + Stearoyllipoteichoic acid (n=24), linked, unsubstituted in the cytosol. stearoyl-lipoteichoic acid synthesis (n=24), linked, unsubstituted (EC 2.7.8.12), encoded by 428126.7.peg.178 and 428126.7.peg.179.
- Stearoyllipoteichoic acid (n=24), linked, unsubstituted + 24 UDP-N-acetyl-alpha-D-glucosamine(2-) ⇌ 24 proton + Stearoyllipoteichoic acid (n=24), linked, N-acetyl-D-glucosamine + 24 UDP in the cytosol. stearoyl-lipoteichoic acid synthesis (n=24), linked, N-acetylglucosamine substituted (EC 2.7.8.-), encoded by 428126.7.peg.845.
- 24 CDPglycerol + Diglucosyl-1,2 dianteisopentadecanoylglycerol ⇌ Anteisopentadecanoyllipoteichoic acid (n=24), linked, unsubstituted + 24 CMP + 24 proton in the cytosol. anteisopentadecanoyl-lipoteichoic acid synthesis (n=24), linked, unsubstituted (EC 2.7.8.12), encoded by 428126.7.peg.178 and 428126.7.peg.179.
- Anteisopentadecanoyllipoteichoic acid (n=24), linked, unsubstituted + 24 UDP-N-acetyl-alpha-D-glucosamine(2-) ⇌ Anteisopentadecanoyllipoteichoic acid (n=24), linked, N-acetyl-D-glucosamine + 24 proton + 24 UDP in the cytosol. anteisopentadecanoyl-lipoteichoic acid synthesis (n=24), linked, N-acetylglucosamine substituted (EC 2.7.8.-), encoded by 428126.7.peg.845.
- 24 CDPglycerol + Diglucosyl-1,2 dianteisoheptadecanoylglycerol ⇌ Anteisoheptadecanoyllipoteichoic acid (n=24), linked, unsubstituted + 24 CMP + 24 proton in the cytosol. anteisoheptadecanoyl-lipoteichoic acid synthesis (n=24), linked, unsubstituted (EC 2.7.8.12), encoded by 428126.7.peg.178 and 428126.7.peg.179.
- Anteisoheptadecanoyllipoteichoic acid (n=24), linked, unsubstituted + 24 UDP-N-acetyl-alpha-D-glucosamine(2-) ⇌ Anteisoheptadecanoyllipoteichoic acid (n=24), linked, N-acetyl-D-glucosamine + 24 proton + 24 UDP in the cytosol. anteisoheptadecanoyl-lipoteichoic acid synthesis (n=24), linked, N-acetylglucosamine substituted (EC 2.7.8.-), encoded by 428126.7.peg.845.
- 24 CDPglycerol + Diglucosyl-1,2 diisotetradecanoylglycerol ⇌ 24 CMP + 24 proton + Isotetradecanoyllipoteichoic acid (n=24), linked, unsubstituted in the cytosol. isotetradecanoyl-lipoteichoic acid synthesis (n=24), linked, unsubstituted (EC 2.7.8.12), encoded by 428126.7.peg.178 and 428126.7.peg.179.
- Isotetradecanoyllipoteichoic acid (n=24), linked, unsubstituted + 24 UDP-N-acetyl-alpha-D-glucosamine(2-) ⇌ 24 proton + Isotetradecanoyllipoteichoic acid (n=24), linked, N-acetyl-D-glucosamine + 24 UDP in the cytosol. isotetradecanoyl-lipoteichoic acid synthesis (n=24), linked, N-acetylglucosamine substituted (EC 2.7.8.-), encoded by 428126.7.peg.845.
- 24 CDPglycerol + Diglucosyl-1,2 diisopentadecanoylglycerol ⇌ 24 CMP + 24 proton + Isopentadecanoyllipoteichoic acid (n=24), linked, unsubstituted in the cytosol. isopentadecanoyl-lipoteichoic acid synthesis (n=24), linked, unsubstituted (EC 2.7.8.12), encoded by 428126.7.peg.178 and 428126.7.peg.179.
- Isopentadecanoyllipoteichoic acid (n=24), linked, unsubstituted + 24 UDP-N-acetyl-alpha-D-glucosamine(2-) ⇌ 24 proton + Isopentadecanoyllipoteichoic acid (n=24), linked, N-acetyl-D-glucosamine + 24 UDP in the cytosol. isopentadecanoyl-lipoteichoic acid synthesis (n=24), linked, N-acetylglucosamine substituted (EC 2.7.8.-), encoded by 428126.7.peg.845.
- 24 CDPglycerol + Diglucosyl-1,2 diisohexadecanoylglycerol ⇌ 24 CMP + 24 proton + Isohexadecanoyllipoteichoic acid (n=24), linked, unsubstituted in the cytosol. isohexadecanoyl-lipoteichoic acid synthesis (n=24), linked, unsubstituted (EC 2.7.8.12), encoded by 428126.7.peg.178 and 428126.7.peg.179.
- Isohexadecanoyllipoteichoic acid (n=24), linked, unsubstituted + 24 UDP-N-acetyl-alpha-D-glucosamine(2-) ⇌ 24 proton + Isohexadecanoyllipoteichoic acid (n=24), linked, N-acetyl-D-glucosamine + 24 UDP in the cytosol. isohexadecanoyl-lipoteichoic acid synthesis (n=24), linked, N-acetylglucosamine substituted (EC 2.7.8.-), encoded by 428126.7.peg.845.
- 24 CDPglycerol + Diglucosyl-1,2 diisoheptadecanoylglycerol ⇌ 24 CMP + 24 proton + Isoheptadecanoyllipoteichoic acid (n=24), linked, unsubstituted in the cytosol. isoheptadecanoyl-lipoteichoic acid synthesis (n=24), linked, unsubstituted (EC 2.7.8.12), encoded by 428126.7.peg.178 and 428126.7.peg.179.
- Isoheptadecanoyllipoteichoic acid (n=24), linked, unsubstituted + 24 UDP-N-acetyl-alpha-D-glucosamine(2-) ⇌ 24 proton + Isoheptadecanoyllipoteichoic acid (n=24), linked, N-acetyl-D-glucosamine + 24 UDP in the cytosol. isoheptadecanoyl-lipoteichoic acid synthesis (n=24), linked, N-acetylglucosamine substituted (EC 2.7.8.-), encoded by 428126.7.peg.845.
- proton + Nicotinamide adenine dinucleotide phosphate - reduced + UDP-N-acetyl-3-O-(1-carboxyvinyl)-D-glucosamine → Nicotinamide adenine dinucleotide phosphate + UDP-N-acetylmuramate in the cytosol. UDP-N-acetylenolpyruvoylglucosamine reductase (EC 1.1.1.158), encoded by 428126.7.peg.1792.
- L-alanine + ATP + UDP-N-acetylmuramate → ADP + proton + hydrogenphosphate + UDP-N-acetylmuramoyl-L-alanine in the cytosol. UDP-N-acetylmuramoyl-L-alanine synthetase (EC 6.3.2.8), encoded by 428126.7.peg.91.
- ATP + D-Glutamate + UDP-N-acetylmuramoyl-L-alanine → ADP + proton + hydrogenphosphate + UDP-N-acetylmuramoyl-L-alanyl-D-glutamate in the cytosol. UDP-N-acetylmuramoyl-L-alanyl-D-glutamate synthetase (EC 6.3.2.9), encoded by 428126.7.peg.1749.
- meso-2,6-Diaminoheptanedioate + ATP + UDP-N-acetylmuramoyl-L-alanyl-D-glutamate → ADP + proton + hydrogenphosphate + UDP-N-acetylmuramoyl-L-alanyl-D-gamma-glutamyl-meso-2,6-diaminopimelate in the cytosol. UDP-N-acetylmuramoyl-L-alanyl-D-glutamyl-meso-2,6-diaminopimelate synthetase (EC 6.3.2.13), encoded by 428126.7.peg.380 or 428126.7.peg.54.
- D-Alanyl-D-alanine + ATP + UDP-N-acetylmuramoyl-L-alanyl-D-gamma-glutamyl-meso-2,6-diaminopimelate → ADP + proton + hydrogenphosphate + UDP-N-acetylmuramoyl-L-alanyl-D-glutamyl-meso-2,6-diaminopimeloyl-D-alanyl-D-alanine in the cytosol. UDP-N-acetylmuramoyl-L-alanyl-D-glutamyl-meso-2,6-diaminopimeloyl-D-alanyl-D-alanine synthetase (EC 6.3.2.15), encoded by 428126.7.peg.2291.
- Farnesyl diphosphate + 8 Isopentenyl diphosphate → 8 Diphosphate + Undecaprenyl diphosphate in the cytosol. Undecaprenyl diphosphate synthase (EC 2.5.1.31), no gene assigned.

Genes: 428126.7.peg.845, 428126.7.peg.177, 428126.7.peg.178, 428126.7.peg.179, 428126.7.2074_5_4.peg, 428126.7.peg.1319, 428126.7.peg.1121, 428126.7.peg.659, 428126.7.peg.1750, 428126.7.peg.1264, 428126.7.peg.1978, 428126.7.1464_3.peg, 428126.7.peg.2173, 428126.7.peg.181, 428126.7.peg.182, 428126.7.peg.2155, 428126.7.peg.380, 428126.7.peg.54, 428126.7.peg.1791, 428126.7.peg.1749, 428126.7.peg.91, 428126.7.peg.1792, 428126.7.peg.1867, 428126.7.peg.327, 428126.7.peg.2291